Oxidative phosphorylation - Grus americana (Whooping crane)
KEGG pathway game00190
Organism: Grus americana (Whooping crane) (Eukaryotes > Animals > Birds > other Neoaves)
Projected from a reference pathway through KEGG orthologs, so not all of it need apply to this organism.
Only part of this genome's gene assignments is listed here.
Class: Metabolism > Energy metabolism

Reactions
Succinate + Quinone => Fumarate + Hydroquinone. Quinone + Succinate <=> Hydroquinone + Fumarate (R02164, EC 1.3.5.1). Catalysed by succinate dehydrogenase (ubiquinone) flavoprotein subunit: SDHA (129202234); succinate dehydrogenase (ubiquinone) iron-sulfur subunit: SDHB (129215886); succinate dehydrogenase (ubiquinone) cytochrome b560 subunit: SDHC (129197561).
Ubiquinone + NADH + H+ => Ubiquinol + NAD+. Ubiquinone + NADH + H+ + 4 H+ <=> Ubiquinol + NAD+ + 4 H+ (R11945, EC 7.1.1.2). Catalysed by NADH-ubiquinone oxidoreductase chain 1: ND1 (14840904); NADH-ubiquinone oxidoreductase chain 3: ND3 (14840898); NADH-ubiquinone oxidoreductase chain 4: ND4 (14840900); NADH-ubiquinone oxidoreductase chain 4L: ND4L (14840899); NADH-ubiquinone oxidoreductase chain 6: ND6 (14840903); NADH dehydrogenase (ubiquinone) Fe-S protein 1: NDUFS1 (129208199); NADH dehydrogenase (ubiquinone) Fe-S protein 2: NDUFS2 (129197550); NADH dehydrogenase (ubiquinone) Fe-S protein 3: 129200239, NDUFS3 (129207639); NADH dehydrogenase (ubiquinone) Fe-S protein 8: NDUFS8 (129207379); NADH dehydrogenase (ubiquinone) flavoprotein 1: NDUFV1 (129207360); NADH dehydrogenase (ubiquinone) flavoprotein 2: NDUFV2 (129202035).
Ubiquinone + Succinate <=> Ubiquinol + Fumarate (R13223, EC 1.3.5.1). Catalysed by succinate dehydrogenase (ubiquinone) flavoprotein subunit: SDHA; succinate dehydrogenase (ubiquinone) iron-sulfur subunit: SDHB.

Other genes on the map
129212439: ubiquinol-cytochrome c reductase iron-sulfur subunit [K00411; EC 7.1.1.8]
CYTB (14840902): ubiquinol-cytochrome c reductase cytochrome b subunit [K00412]
129211303: ubiquinol-cytochrome c reductase core subunit 1 [K00414]
129213184: ubiquinol-cytochrome c reductase core subunit 2 [K00415]
129209391: ubiquinol-cytochrome c reductase subunit 6 [K00416]
129212721: ubiquinol-cytochrome c reductase subunit 8 [K00418]
129213592: ubiquinol-cytochrome c reductase subunit 9 [K00419]
129197163: ubiquinol-cytochrome c reductase subunit 10 [K00420]
PPA1 (129208507): inorganic pyrophosphatase [K01507; EC 3.6.1.1]
ATP4A (129196993): H+/K+-exchanging ATPase subunit alpha [K01542; EC 7.2.2.19]
ATP4B (129197447): H+/K+-exchanging ATPase subunit beta [K01543; EC 7.2.2.19]
ATP12A (129196232): non-gastric H+/K+-exchanging ATPase [K01544; EC 7.2.2.19]
ATP6 (14840896): F-type H+-transporting ATPase subunit a [K02126]
ATP5PB (129196371): F-type H+-transporting ATPase subunit b [K02127]
ATP5MC1 (129195479): F-type H+-transporting ATPase subunit c [K02128]
ATP5MC3 (129207935): F-type H+-transporting ATPase subunit c [K02128]
ATP5ME (129199461): F-type H+-transporting ATPase subunit e [K02129]
ATP5MF (129213223): F-type H+-transporting ATPase subunit f [K02130]
ATP5F1A (129199182): F-type H+-transporting ATPase subunit alpha [K02132]
ATP5F1B (129198182): F-type H+-transporting ATPase subunit beta [K02133; EC 7.1.2.2]
ATP5F1D (129197142): F-type H+-transporting ATPase subunit delta [K02134]
ATP5F1E (129214177): F-type H+-transporting ATPase subunit epsilon [K02135]
ATP5F1C (129199204): F-type H+-transporting ATPase subunit gamma [K02136]
ATP5PO (129201807): F-type H+-transporting ATPase subunit O [K02137]
ATP5PD (129214849): F-type H+-transporting ATPase subunit d [K02138]
ATP5MG (129196252): F-type H+-transporting ATPase subunit g [K02140]
ATP6V1H (129202710): V-type H+-transporting ATPase subunit H [K02144]
129197581: V-type H+-transporting ATPase subunit A [K02145; EC 7.1.2.2]
ATP6V1A (129207556): V-type H+-transporting ATPase subunit A [K02145; EC 7.1.2.2]
ATP6V0D2 (129203554): V-type H+-transporting ATPase subunit d [K02146]
ATP6V0D1 (129212466): V-type H+-transporting ATPase subunit d [K02146]
ATP6V1B2 (129196696): V-type H+-transporting ATPase subunit B [K02147]
ATP6V1B1 (129205853): V-type H+-transporting ATPase subunit B [K02147]
ATP6V1C1 (129203423): V-type H+-transporting ATPase subunit C [K02148]
ATP6V1C2 (129204866): V-type H+-transporting ATPase subunit C [K02148]
ATP6V1D (129206602): V-type H+-transporting ATPase subunit D [K02149]
ATP6V1E1 (129204975): V-type H+-transporting ATPase subunit E [K02150]
ATP6V1G3 (129209225): V-type H+-transporting ATPase subunit G [K02152]
ATP6V1G1 (129215578): V-type H+-transporting ATPase subunit G [K02152]
129208672: V-type H+-transporting ATPase subunit e [K02153]
ATP6V0E1 (129212970): V-type H+-transporting ATPase subunit e [K02153]
ATP6V0A1 (129195406): V-type H+-transporting ATPase subunit a [K02154]
ATP6V0A4 (129198010): V-type H+-transporting ATPase subunit a [K02154]
TCIRG1 (129207349): V-type H+-transporting ATPase subunit a [K02154]
ATP6V0A2 (129213678): V-type H+-transporting ATPase subunit a [K02154]
ATP6V0C (129213507): V-type H+-transporting ATPase 16kDa proteolipid subunit [K02155]
COX1 (14840893): cytochrome c oxidase subunit 1 [K02256; EC 7.1.1.9]
129214724: heme o synthase [K02257; EC 2.5.1.141]
129210870: cytochrome c oxidase assembly protein subunit 17 [K02260]
COX3 (14840897): cytochrome c oxidase subunit 3 [K02262]
129212070: cytochrome c oxidase subunit 4 [K02263]
129210665: cytochrome c oxidase subunit 5a [K02264]
129196688: cytochrome c oxidase subunit 5b [K02265]
129213712: cytochrome c oxidase subunit 6a [K02266]
129197071: cytochrome c oxidase subunit 6b [K02267]
129203474: cytochrome c oxidase subunit 6c [K02268]
129212024: cytochrome c oxidase subunit 7b [K02271]
129199416: cytochrome c oxidase subunit 7c [K02272]
ATP6V0B (129209581): V-type H+-transporting ATPase 21kDa proteolipid subunit [K03661]
NDUFS4 (129199607): NADH dehydrogenase (ubiquinone) Fe-S protein 4 [K03937]
NDUFS5 (129195853): NADH dehydrogenase (ubiquinone) Fe-S protein 5 [K03938]
NDUFS6 (129203314): NADH dehydrogenase (ubiquinone) Fe-S protein 6 [K03939]
NDUFV3 (129203066): NADH dehydrogenase (ubiquinone) flavoprotein 3 [K03944]
NDUFA1 (129211786): NADH dehydrogenase (ubiquinone) 1 alpha subcomplex subunit 1 [K03945]
NDUFA2 (129212940): NADH dehydrogenase (ubiquinone) 1 alpha subcomplex subunit 2 [K03946]
NDUFA5 (129196715): NADH dehydrogenase (ubiquinone) 1 alpha subcomplex subunit 5 [K03949]
NDUFA6 (129201581): NADH dehydrogenase (ubiquinone) 1 alpha subcomplex subunit 6 [K03950]
NDUFA8 (129215536): NADH dehydrogenase (ubiquinone) 1 alpha subcomplex subunit 8 [K03952]
NDUFA9 (129213829): NADH dehydrogenase (ubiquinone) 1 alpha subcomplex subunit 9 [K03953]
NDUFA10 (129208113): NADH dehydrogenase (ubiquinone) 1 alpha subcomplex subunit 10 [K03954]
NDUFAB1 (129213383): NADH dehydrogenase (ubiquinone) 1 alpha/beta subcomplex 1, acyl-carrier protein [K03955]
NDUFB2 (129195407): NADH dehydrogenase (ubiquinone) 1 beta subcomplex subunit 2 [K03958]
NDUFB3 (129208006): NADH dehydrogenase (ubiquinone) 1 beta subcomplex subunit 3 [K03959]
NDUFB4 (129201800): NADH dehydrogenase (ubiquinone) 1 beta subcomplex subunit 4 [K03960]
NDUFB5 (129209984): NADH dehydrogenase (ubiquinone) 1 beta subcomplex subunit 5 [K03961]
NDUFB7 (129198551): NADH dehydrogenase (ubiquinone) 1 beta subcomplex subunit 7 [K03963]
NDUFB8 (129209019): NADH dehydrogenase (ubiquinone) 1 beta subcomplex subunit 8 [K03964]
NDUFB9 (129202497): NADH dehydrogenase (ubiquinone) 1 beta subcomplex subunit 9 [K03965]
NDUFB10 (129213341): NADH dehydrogenase (ubiquinone) 1 beta subcomplex subunit 10 [K03966]
129203180: cytochrome c [K08738]
NDUFA12 (129209579): NADH dehydrogenase (ubiquinone) 1 alpha subcomplex subunit 12 [K11352]
NDUFA13 (129197248): NADH dehydrogenase (ubiquinone) 1 alpha subcomplex subunit 13 [K11353]

Modules complete in this genome
NADH dehydrogenase (ubiquinone) Fe-S protein/flavoprotein complex, mitochondria (M00143)
Cytochrome bc1 complex respiratory unit (M00151)
V-type ATPase, eukaryotes (M00160)
